(R)-pantothenate biosynthesis in Flavipsychrobacter stenotrophus

Class: Cofactor biosynthesis. Proteins placed by automatic annotation (unreviewed entries).

Sub-pathway: (R)-pantoate from 3-methyl-2-oxobutanoate
Step 1 of 2: 3-methyl-2-oxobutanoate hydroxymethyltransferase (EC 2.1.2.11). Genes: panB (CJD36_005635, A0A2S7SX23)
  (6R)-5,10-methylene-5,6,7,8-tetrahydrofolate + 3-methyl-2-oxobutanoate + H2O = 2-dehydropantoate + (6S)-5,6,7,8-tetrahydrofolate [RHEA:11824]

Sub-pathway: beta-alanine from L-aspartate
Step 1 of 1: aspartate 1-decarboxylase (EC 4.1.1.11). Genes: panD (CJD36_011475, A0A2S7SVM6)
  L-aspartate + H(+) = beta-alanine + CO2 [RHEA:19497]

Sub-pathway: (R)-pantothenate from (R)-pantoate and beta-alanine
Step 1 of 1: pantoate--beta-alanine ligase (AMP-forming) (EC 6.3.2.1). Genes: panC (CJD36_005860, A0A2S7SXS1)
  (R)-pantoate + beta-alanine + ATP = (R)-pantothenate + AMP + diphosphate + H(+) [RHEA:10912]
